# Amino acid metabolism > biosynthesis > glutamate family > glutamate-derived amino acids > ornithine > N2-acetylornithine:glutamate acetyltransferase

Organism: Tarenaya hassleriana
Source: MapMan bin assignment (PLAZA 5.0)

Genes assigned to this bin (1):
- THA.LOC104815237

Identifier: 4.1.1.1.1.5
Parent bin: Amino acid metabolism > biosynthesis > glutamate family > glutamate-derived amino acids > ornithine
